MapMan bin: RNA biosynthesis > transcriptional regulation > transcriptional repression > LEUNIG-SEUSS repressor complex > adapter component SEU/SLK
Species: Lolium perenne
Database: MapMan bin assignment (PLAZA 5.0)
Identifier: 15.5.51.6.2
Parent bin: RNA biosynthesis > transcriptional regulation > transcriptional repression > LEUNIG-SEUSS repressor complex

Genes assigned to this bin (5):
- V3.Lp_chr4_0G11164
- V3.Lp_chr4_0G11166
- V3.Lp_chr7_0.1G12196
- V3.Lp_chr7_0.1G374
- V3.Lp_chr4_0G148
